Tetrahydrofolate biosynthesis in Anaplasma platys

Class: Cofactor biosynthesis. Proteins placed by automatic annotation (unreviewed entries).

Sub-pathway: 7,8-dihydrofolate from 2-amino-4-hydroxy-6-hydroxymethyl-7,8-dihydropteridine diphosphate and 4-aminobenzoate
Step 1 of 2: dihydropteroate synthase (EC 2.5.1.15). Genes: folP (ANPL_01095, A0A858PXM8)
  (7,8-dihydropterin-6-yl)methyl diphosphate + 4-aminobenzoate = 7,8-dihydropteroate + diphosphate [RHEA:19949]
Step 2 of 2: tetrahydrofolate synthase (EC 6.3.2.17); dihydrofolate synthase (EC 6.3.2.12). Genes: fpgS (ANPL_02865, A0A858PYG5)
  (6S)-5,6,7,8-tetrahydrofolyl-(gamma-L-Glu)(n) + L-glutamate + ATP = (6S)-5,6,7,8-tetrahydrofolyl-(gamma-L-Glu)(n+1) + ADP + phosphate + H(+) [RHEA:10580]
  7,8-dihydropteroate + L-glutamate + ATP = 7,8-dihydrofolate + ADP + phosphate + H(+) [RHEA:23584]
  (6R)-5,10-methylenetetrahydrofolyl-(gamma-L-Glu)(n) + L-glutamate + ATP = (6R)-5,10-methylenetetrahydrofolyl-(gamma-L-Glu)(n+1) + ADP + phosphate + H(+) [RHEA:51912]
  10-formyltetrahydrofolyl-(gamma-L-Glu)(n) + L-glutamate + ATP = 10-formyltetrahydrofolyl-(gamma-L-Glu)(n+1) + ADP + phosphate + H(+) [RHEA:51904]

Not placed at a step:
Other members. Genes: folK (ANPL_00965, A0A858PXJ4)
